Organism: Zea mays CML69
Source: MaizeGDB_E2P2_CML69 E2P2 pathway table (computationally predicted pathway/genome database)

Reaction steps:
1. chorismate => isochorismate (EC 5.4.4.2)
   enzyme: isochorismate synthase, encoded by Zm00020ab315240
2. H+ + isochorismate + 2-oxoglutarate => (1R,2S,5S,6S)-2-succinyl-5-enolpyruvyl-6-hydroxycyclohex-3-ene-1-carboxylate + CO2 (EC 2.2.1.9)
   enzyme: 2-succinyl-5-enolpyruvyl-6-hydroxy-3-cyclohexene-1-carboxylic-acid synthase, encoded by Zm00020ab248580
3. (1R,2S,5S,6S)-2-succinyl-5-enolpyruvyl-6-hydroxycyclohex-3-ene-1-carboxylate => (1R,6R)-6-hydroxy-2-succinylcyclohexa-2,4-diene-1-carboxylate + pyruvate (EC 4.2.99.20)
   enzyme: 2-succinyl-6-hydroxy-2,4-cyclohexadiene-1-carboxylate synthase, encoded by Zm00020ab146830, Zm00020ab248580
4. (1R,6R)-6-hydroxy-2-succinylcyclohexa-2,4-diene-1-carboxylate => 2-succinylbenzoate + H2O (EC 4.2.1.113)
   enzyme: o-succinylbenzoate synthase, encoded by Zm00020ab248580
5. ATP + 2-succinylbenzoate + coenzyme A => 4-(2'-carboxyphenyl)-4-oxobutyryl-CoA + ADP + phosphate (EC 6.2.1.26)
   enzyme: o-succinylbenzoate--CoA ligase, encoded by Zm00020ab265470
6. H+ + 4-(2'-carboxyphenyl)-4-oxobutyryl-CoA => 1,4-dihydroxy-2-naphthoyl-CoA + H2O (EC 4.1.3.36)
   enzyme: 1,4-dihydroxy-2-naphthoyl-CoA synthase, encoded by Zm00020ab159340
7. 1,4-dihydroxy-2-naphthoyl-CoA + H2O => H+ + 1,4-dihydroxy-2-naphthoate + coenzyme A (EC 3.1.2.28)
   enzyme: 1,4-dihydroxy-2-naphthoyl-CoA hydrolase, encoded by Zm00020ab033500, Zm00020ab220090, Zm00020ab248580, Zm00020ab310760, Zm00020ab424290, Zm00020ab424300

Genes (10): Zm00020ab315240, Zm00020ab248580, Zm00020ab146830, Zm00020ab265470, Zm00020ab159340, Zm00020ab033500, Zm00020ab220090, Zm00020ab310760, Zm00020ab424290, Zm00020ab424300

The pathway described above is: 1,4-dihydroxy-2-naphthoate biosynthesis II (plants)

Identifier: PWY-5791
Synonyms: DHNA biosynthesis
Pathway class: 1,4-Dihydroxy-2-Naphthoate Biosynthesis
Linked pathways: chorismate -> chorismate biosynthesis I

Summary (from the reference record of this pathway):
1,4-dihydroxy-2-naphthoate is a branch point metabolite leading to the biosynthesis of menaquinone (vitamin K2, in bacteria), phylloquinone (vitamin K1 in plants), and many plant pigments, including some two-ring naphthoquinones (such as lawsone and juglone) and the three-ring anthraquinones (such as alizarin and munjistin). These pigments are mostly found in Rubiaceae, where at least some of them are phytoalexins involved in plant defense. Many of these pigments were used as dyes since the early human history. The benzenoid ring (or A ring) of 1,4-dihydroxy-2-naphthoate is derived from chorismate, derived via the shikimate pathway. The quinone ring (or B ring) is formed by addition of 2-oxoglutarate. In plant cell cultures protein synthesis and enzyme activities of isochorismate synthase, O-succinylbenzoate synthase, and O-succinylbenzoate-CoA ligase were found coincide with quinone production. Note that the plant pathway and the bacterial pathway differ at the step of O-succinylbenzoate-CoA ligase. The plant enzyme, shown here, hydrolyzes ATP to ADP and phosphate. The bacterial enzymes, such as o-succinylbenzoate—CoA ligase from Escherichia coli, hydrolyze ATP to AMP and pyrophosphate.
